Organism: Pseudolactococcus hodotermopsidis. Proteins placed by automatic annotation (unreviewed entries).

Sub-pathway: GMP from guanine
Step 1 of 1: hypoxanthine phosphoribosyltransferase (EC 2.4.2.8). Genes: hpt (Hs30E_11850, A0A6A0BDS0)
  GMP + diphosphate = guanine + 5-phospho-alpha-D-ribose 1-diphosphate [RHEA:25424]
  IMP + diphosphate = hypoxanthine + 5-phospho-alpha-D-ribose 1-diphosphate [RHEA:17973]

Pathway: GMP biosynthesis via salvage pathway (purine metabolism) in Pseudolactococcus hodotermopsidis.
